Organism: Methylobacterium terrae. Proteins placed by automatic annotation (unreviewed entries).

Sub-pathway: sirohydrochlorin from precorrin-2
Step 1 of 1: precorrin-2 dehydrogenase (EC 1.3.1.76). Genes: cobA (DK419_19190, A0A2U8WPL4)
  precorrin-2 + NAD(+) = sirohydrochlorin + NADH + 2 H(+) [RHEA:15613]

Pathway: siroheme biosynthesis (porphyrin-containing compound metabolism) in Methylobacterium terrae.
